One subsystem of EMBL GEMs Rhodoblastus acidophilus DSM 137, a genome-scale metabolic model of Rhodoblastus acidophilus DSM 137: 129 reactions and 57 genes.
The model file names no subsystems; reactions are grouped by the subsystem or pathway that their identifiers have in BiGG, VMH, KEGG or MetaCyc, so a group may be only a fragment of its pathway.

1. 3-oxoacyl-[acyl-carrier-protein] reductase (n-C4:0), EC 1.1.1.100
   Acetoacetyl-ACP + H+ + NADPH <=> (3R)-3-Hydroxyacyl-[acyl-carrier protein] + NADP+  (cytosol)
   Genes: WP_088518694.1 or WP_088520585.1 or WP_088521361.1 or WP_088522361.1 or WP_088522425.1

2. 3-hydroxyacyl-[acyl-carrier-protein] dehydratase (n-C4:0), EC 4.2.1.58
   (3R)-3-Hydroxyacyl-[acyl-carrier protein] => But-2-enoyl-[acyl-carrier protein] + H2O  (cytosol)
   Genes: WP_088520843.1

3. Enoyl-[acyl-carrier-protein] reductase (NADH) (n-C4:0), EC 2.3.1.-
   But-2-enoyl-[acyl-carrier protein] + H+ + NADH => Butyryl-ACP (n-C4:0ACP) + NAD+  (cytosol)
   Genes: WP_088520841.1

4. 3-oxoacyl-[acyl-carrier-protein] synthase (n-C6:0), EC 2.3.1.86
   Butyryl-ACP (n-C4:0ACP) + H+ + Malonyl-[acyl-carrier protein] => 3-Oxohexanoyl-[acyl-carrier protein] + Acyl carrier protein + CO2  (cytosol)
   Genes: WP_088520583.1 or WP_088520842.1 or WP_088521890.1 or WP_088522192.1

5. 3-oxoacyl-[acyl-carrier-protein] reductase (n-C6:0), EC 2.3.1.86
   3-Oxohexanoyl-[acyl-carrier protein] + H+ + NADPH <=> (R)-3-Hydroxyhexanoyl-[acyl-carrier protein] + NADP+  (cytosol)
   Genes: WP_088518694.1 or WP_088520585.1 or WP_088521361.1 or WP_088522361.1 or WP_088522425.1

6. 3-hydroxyacyl-[acyl-carrier-protein] dehydratase (n-C6:0), EC 4.2.1.59
   (R)-3-Hydroxyhexanoyl-[acyl-carrier protein] => H2O + Trans-Hex-2-enoyl-[acyl-carrier protein]  (cytosol)
   Genes: WP_088520843.1

7. Enoyl-[acyl-carrier-protein] reductase (NADH) (n-C6:0), EC 2.3.1.-
   H+ + NADH + Trans-Hex-2-enoyl-[acyl-carrier protein] => Hexanoyl-ACP (n-C6:0ACP) + NAD+  (cytosol)
   Genes: WP_088520841.1

8. 3-oxoacyl-[acyl-carrier-protein] synthase (n-C8:0), EC 2.3.1.86
   H+ + Hexanoyl-ACP (n-C6:0ACP) + Malonyl-[acyl-carrier protein] => 3-Oxooctanoyl-[acyl-carrier protein] + Acyl carrier protein + CO2  (cytosol)
   Genes: WP_088520583.1 or WP_088520842.1 or WP_088521890.1 or WP_088522192.1

9. 3-oxoacyl-[acyl-carrier-protein] reductase (n-C8:0), EC 2.3.1.86
   3-Oxooctanoyl-[acyl-carrier protein] + H+ + NADPH <=> (R)-3-Hydroxyoctanoyl-[acyl-carrier protein] + NADP+  (cytosol)
   Genes: WP_088518694.1 or WP_088520585.1 or WP_088521361.1 or WP_088522361.1 or WP_088522425.1

10. 3-hydroxyacyl-[acyl-carrier-protein] dehydratase (n-C8:0), EC 4.2.1.59
   (R)-3-Hydroxyoctanoyl-[acyl-carrier protein] => H2O + Trans-Oct-2-enoyl-[acyl-carrier protein]  (cytosol)
   Genes: WP_088520843.1

11. Enoyl-[acyl-carrier-protein] reductase (NADH) (n-C8:0), EC 2.3.1.-
   H+ + NADH + Trans-Oct-2-enoyl-[acyl-carrier protein] => NAD+ + Octanoyl-ACP (n-C8:0ACP)  (cytosol)
   Genes: WP_088520841.1

12. 3-oxoacyl-[acyl-carrier-protein] synthase (n-C10:0), EC 2.3.1.86
   H+ + Malonyl-[acyl-carrier protein] + Octanoyl-ACP (n-C8:0ACP) => 3-Oxodecanoyl-[acyl-carrier protein] + Acyl carrier protein + CO2  (cytosol)
   Genes: WP_088520583.1 or WP_088520842.1 or WP_088521890.1 or WP_088522192.1

13. 3-oxoacyl-[acyl-carrier-protein] reductase (n-C10:0), EC 2.3.1.86
   3-Oxodecanoyl-[acyl-carrier protein] + H+ + NADPH <=> (R)-3-Hydroxydecanoyl-[acyl-carrier protein] + NADP+  (cytosol)
   Genes: WP_088518694.1 or WP_088520585.1 or WP_088521361.1 or WP_088522361.1 or WP_088522425.1

14. 3-hydroxyacyl-[acyl-carrier-protein] dehydratase (n-C10:0), EC 4.2.1.59
   (R)-3-Hydroxydecanoyl-[acyl-carrier protein] => H2O + Trans-Dec-2-enoyl-[acyl-carrier protein]  (cytosol)
   Genes: WP_088520843.1

15. Enoyl-[acyl-carrier-protein] reductase (NADH) (n-C10:0), EC 2.3.1.-
   H+ + NADH + Trans-Dec-2-enoyl-[acyl-carrier protein] => Decanoyl-ACP (n-C10:0ACP) + NAD+  (cytosol)
   Genes: WP_088520841.1

16. 3-oxoacyl-[acyl-carrier-protein] synthase (n-C12:0), EC 2.3.1.86
   Decanoyl-ACP (n-C10:0ACP) + H+ + Malonyl-[acyl-carrier protein] => 3-Oxododecanoyl-[acyl-carrier protein] + Acyl carrier protein + CO2  (cytosol)
   Genes: WP_088520583.1 or WP_088520842.1 or WP_088521890.1 or WP_088522192.1

17. 3-oxoacyl-[acyl-carrier-protein] reductase (n-C12:0), EC 2.3.1.86
   3-Oxododecanoyl-[acyl-carrier protein] + H+ + NADPH <=> (R)-3-Hydroxydodecanoyl-[acyl-carrier protein] + NADP+  (cytosol)
   Genes: WP_088518694.1 or WP_088520585.1 or WP_088521361.1 or WP_088522361.1 or WP_088522425.1

18. 3-hydroxyacyl-[acyl-carrier-protein] dehydratase (n-C12:0), EC 4.2.1.59
   (R)-3-Hydroxydodecanoyl-[acyl-carrier protein] => H2O + Trans-Dodec-2-enoyl-[acyl-carrier protein]  (cytosol)
   Genes: WP_088520843.1

19. Enoyl-[acyl-carrier-protein] reductase (NADH) (n-C12:0), EC 2.3.1.-
   H+ + NADH + Trans-Dodec-2-enoyl-[acyl-carrier protein] => Dodecanoyl-ACP (n-C12:0ACP) + NAD+  (cytosol)
   Genes: WP_088520841.1

20. 3-oxoacyl-[acyl-carrier-protein] synthase (n-C14:0), EC 2.3.1.86
   Dodecanoyl-ACP (n-C12:0ACP) + H+ + Malonyl-[acyl-carrier protein] => 3-Oxotetradecanoyl-[acyl-carrier protein] + Acyl carrier protein + CO2  (cytosol)
   Genes: WP_088520583.1 or WP_088520842.1 or WP_088521890.1 or WP_088522192.1

21. 3-oxoacyl-[acyl-carrier-protein] reductase (n-C14:0), EC 2.3.1.86
   3-Oxotetradecanoyl-[acyl-carrier protein] + H+ + NADPH <=> (R)-3-Hydroxytetradecanoyl-[acyl-carrier protein] + NADP+  (cytosol)
   Genes: WP_088518694.1 or WP_088520585.1 or WP_088521361.1 or WP_088522361.1 or WP_088522425.1

22. 3-hydroxyacyl-[acyl-carrier-protein] dehydratase (n-C14:0), EC 4.2.1.59
   (R)-3-Hydroxytetradecanoyl-[acyl-carrier protein] => H2O + Trans-Tetradec-2-enoyl-[acyl-carrier protein]  (cytosol)
   Genes: WP_088520843.1

23. Enoyl-[acyl-carrier-protein] reductase (NADH) (n-C14:0), EC 2.3.1.-
   H+ + NADH + Trans-Tetradec-2-enoyl-[acyl-carrier protein] => Myristoyl-ACP (n-C14:0ACP) + NAD+  (cytosol)
   Genes: WP_088520841.1

24. 3-oxoacyl-[acyl-carrier-protein] synthase (n-C16:0), EC 2.3.1.86
   H+ + Malonyl-[acyl-carrier protein] + Myristoyl-ACP (n-C14:0ACP) => 3-Oxohexadecanoyl-[acyl-carrier protein] + Acyl carrier protein + CO2  (cytosol)
   Genes: WP_088520583.1 or WP_088520842.1 or WP_088521890.1 or WP_088522192.1

25. 3-oxoacyl-[acyl-carrier-protein] reductase (n-C16:0), EC 2.3.1.86
   3-Oxohexadecanoyl-[acyl-carrier protein] + H+ + NADPH <=> R-3-hydroxypalmitoyl-[acyl-carrier protein] + NADP+  (cytosol)
   Genes: WP_088518694.1 or WP_088520585.1 or WP_088521361.1 or WP_088522361.1 or WP_088522425.1

26. 3-hydroxyacyl-[acyl-carrier-protein] dehydratase (n-C16:0), EC 4.2.1.59
   R-3-hydroxypalmitoyl-[acyl-carrier protein] => H2O + Trans-Hexadec-2-enoyl-[acyl-carrier protein]  (cytosol)
   Genes: WP_088520843.1

27. Enoyl-[acyl-carrier-protein] reductase (NADH) (n-C16:0), EC 1.3.1.9
   H+ + NADH + Trans-Hexadec-2-enoyl-[acyl-carrier protein] => NAD+ + Palmitoyl-ACP (n-C16:0ACP)  (cytosol)
   Genes: WP_088520841.1

28. 3-oxoacyl-[acyl-carrier-protein] synthase (n-C18:0), EC 2.3.1.41
   H+ + Malonyl-[acyl-carrier protein] + Palmitoyl-ACP (n-C16:0ACP) => 3-Oxooctadecanoyl-[acyl-carrier protein] + Acyl carrier protein + CO2  (cytosol)
   Genes: WP_088520583.1 or WP_088520842.1 or WP_088521890.1 or WP_088522192.1

29. 3-oxoacyl-[acyl-carrier-protein] reductase (n-C18:0), EC 1.1.1.100
   3-Oxooctadecanoyl-[acyl-carrier protein] + H+ + NADPH <=> (R)-3-Hydroxyoctadecanoyl-[acyl-carrier protein] + NADP+  (cytosol)
   Genes: WP_088518694.1 or WP_088520585.1 or WP_088521361.1 or WP_088522361.1 or WP_088522425.1

30. 3-hydroxyacyl-[acyl-carrier-protein] dehydratase (n-C18:0), EC 4.2.1.61
   (R)-3-Hydroxyoctadecanoyl-[acyl-carrier protein] => H2O + Trans-octadec-2-enoyl-[acyl-carrier protein]  (cytosol)
   Genes: WP_088520843.1

31. Enoyl-[acyl-carrier-protein] reductase (NADH) (n-C18:0), EC 1.3.1.9
   H+ + NADH + Trans-octadec-2-enoyl-[acyl-carrier protein] => NAD+ + Octadecanoyl-ACP (n-C18:0ACP)  (cytosol)
   Genes: WP_088520841.1

32. Enoyl-[acyl-carrier-protein] reductase (NADPH) (n-C18:0), EC 1.3.1.10
   H+ + NADPH + Trans-octadec-2-enoyl-[acyl-carrier protein] => NADP+ + Octadecanoyl-ACP (n-C18:0ACP)  (cytosol)
   Genes: WP_088520841.1

33. Acyl-[acyl-carrier-protein] synthetase (n-C14:0), EC 6.2.1.20
   Acyl carrier protein + ATP + Tetradecanoate (n-C14:0) => AMP + Myristoyl-ACP (n-C14:0ACP) + Diphosphate  (cytosol)
   Genes: WP_088519231.1 or WP_088520395.1 or (WP_088519231.1 and WP_088520584.1)

34. Acyl-[acyl-carrier-protein] synthetase  (n-C14:1), EC 6.2.1.20
   Acyl carrier protein + ATP + Tetradecenoate (n-C14:1) => AMP + Diphosphate + Cis-tetradec-7-enoyl-[acyl-carrier protein] (n-C14:1)  (cytosol)
   Genes: WP_088519231.1 or WP_088520395.1 or (WP_088519231.1 and WP_088520584.1)

35. 3-oxoacyl-[acyl-carrier-protein] synthase (n-C16:1), EC 2.3.1.41
   H+ + Malonyl-[acyl-carrier protein] + Cis-tetradec-7-enoyl-[acyl-carrier protein] (n-C14:1) => 3-oxo-cis-palm-9-eoyl-[acyl-carrier protein] + Acyl carrier protein + CO2  (cytosol)
   Genes: WP_088520583.1 or WP_088520842.1 or WP_088521890.1 or WP_088522192.1

36. 3-oxoacyl-[acyl-carrier-protein] reductase (n-C16:1), EC 1.1.1.100
   3-oxo-cis-palm-9-eoyl-[acyl-carrier protein] + H+ + NADPH => (R)-3-hydroxy-cis-palm-9-eoyl-[acyl-carrier protein] + NADP+  (cytosol)
   Genes: WP_088518694.1 or WP_088520585.1 or WP_088521361.1 or WP_088522361.1 or WP_088522425.1

37. 3-hydroxyacyl-[acyl-carrier-protein] dehydratase (n-C16:1), EC 4.2.1.61
   (R)-3-hydroxy-cis-palm-9-eoyl-[acyl-carrier protein] => H2O + Trans-3-cis-9-palmitoleoyl-[acyl-carrier protein]  (cytosol)
   Genes: WP_088520843.1

38. Enoyl-[acyl-carrier-protein] reductase (NADH) (n-C16:1), EC 1.3.1.9
   H+ + NADH + Trans-3-cis-9-palmitoleoyl-[acyl-carrier protein] => Cis-hexadec-9-enoyl-[acyl-carrier protein] (n-C16:1) + NAD+  (cytosol)
   Genes: WP_088520841.1

39. 3-oxoacyl-[acyl-carrier-protein] synthase (n-C18:1), EC 2.3.1.179
   H+ + Cis-hexadec-9-enoyl-[acyl-carrier protein] (n-C16:1) + Malonyl-[acyl-carrier protein] => 3-oxo-cis-vacc-11-enoyl-[acyl-carrier protein] + Acyl carrier protein + CO2  (cytosol)
   Genes: WP_088520583.1 or WP_088520842.1 or WP_088521890.1 or WP_088522192.1

40. 3-oxoacyl-[acyl-carrier-protein] reductase (n-C18:1), EC 1.1.1.100
   3-oxo-cis-vacc-11-enoyl-[acyl-carrier protein] + H+ + NADPH => (R)-3-hydroxy-cis-vacc-11-enoyl-[acyl-carrier protein] + NADP+  (cytosol)
   Genes: WP_088518694.1 or WP_088520585.1 or WP_088521361.1 or WP_088522361.1 or WP_088522425.1

41. 3-hydroxyacyl-[acyl-carrier-protein] dehydratase (n-C18:1), EC 4.2.1.61
   (R)-3-hydroxy-cis-vacc-11-enoyl-[acyl-carrier protein] => H2O + Trans-3-cis-11-vacceoyl-[acyl-carrier protein]  (cytosol)
   Genes: WP_088520843.1

42. Enoyl-[acyl-carrier-protein] reductase (NADH) (n-C18:1), EC 1.3.1.9
   H+ + NADH + Trans-3-cis-11-vacceoyl-[acyl-carrier protein] => NAD+ + Cis-octadec-11-enoyl-[acyl-carrier protein] (n-C18:1)  (cytosol)
   Genes: WP_088520841.1

43. Enoyl-[acyl-carrier-protein] reductase (NADPH) (n-C18:1), EC 1.3.1.10
   H+ + NADPH + Trans-3-cis-11-vacceoyl-[acyl-carrier protein] => NADP+ + Cis-octadec-11-enoyl-[acyl-carrier protein] (n-C18:1)  (cytosol)
   Genes: WP_088520841.1

44. Acyl-[acyl-carrier-protein] synthetase  (n-C16:0), EC 6.2.1.20
   Acyl carrier protein + ATP + Hexadecanoate (n-C16:0) => AMP + Palmitoyl-ACP (n-C16:0ACP) + Diphosphate  (cytosol)
   Genes: WP_088519231.1 or WP_088520395.1 or (WP_088519231.1 and WP_088520584.1)

45. Acyl-[acyl-carrier-protein] synthetase  (n-C16:1)
   Acyl carrier protein + ATP + Hexadecenoate (n-C16:1) => AMP + Cis-hexadec-9-enoyl-[acyl-carrier protein] (n-C16:1) + Diphosphate  (cytosol)
   Genes: WP_088519231.1 or WP_088520395.1 or (WP_088519231.1 and WP_088520584.1)

46. Acyl-[acyl-carrier-protein] synthetase  (n-C18:1)
   Acyl carrier protein + ATP + Octadecenoate (n-C18:1) => AMP + Cis-octadec-11-enoyl-[acyl-carrier protein] (n-C18:1) + Diphosphate  (cytosol)
   Genes: WP_088519231.1 or WP_088520395.1 or (WP_088519231.1 and WP_088520584.1)

47. Acyl-[acyl-carrier-protein] synthetase  (n-C18:0), EC 6.2.1.20
   Acyl carrier protein + ATP + Octadecanoate (n-C18:0) => AMP + Octadecanoyl-ACP (n-C18:0ACP) + Diphosphate  (cytosol)
   Genes: WP_088520395.1 or (WP_088519231.1 and WP_088520584.1)

48. Acyl-[acyl-carrier-protein] synthetase  (n-C12:0), EC 6.2.1.
   Acyl carrier protein + ATP + Dodecanoate (n-C12:0) => AMP + Dodecanoyl-ACP (n-C12:0ACP) + Diphosphate  (cytosol)
   Genes: WP_088520395.1 or (WP_088519231.1 and WP_088520584.1)

49. Acyl-[acyl-carrier-protein] synthetase  (n-C10:0), EC 6.2.1.20
   Acyl carrier protein + ATP + Decanoate (n-C10:0) => AMP + Decanoyl-ACP (n-C10:0ACP) + Diphosphate  (cytosol)
   Genes: WP_088520395.1 or (WP_088519231.1 and WP_088520584.1)

50. Acyl-[acyl-carrier-protein] synthetase  (n-C8:0), EC 6.2.1.
   Acyl carrier protein + ATP + Octanoate (n-C8:0) => AMP + Octanoyl-ACP (n-C8:0ACP) + Diphosphate  (cytosol)
   Genes: WP_088520395.1 or (WP_088519231.1 and WP_088520584.1)

51. Enoyl-[acyl-carrier-protein] reductase (NADPH) (n-C16:1), EC 1.3.1.10
   H+ + NADPH + Trans-3-cis-9-palmitoleoyl-[acyl-carrier protein] => Cis-hexadec-9-enoyl-[acyl-carrier protein] (n-C16:1) + NADP+  (cytosol)
   Genes: WP_088520841.1

52. Enoyl-[acyl-carrier-protein] reductase (NADPH) (n-C16:0), EC 1.3.1.10
   H+ + NADPH + Trans-Hexadec-2-enoyl-[acyl-carrier protein] => NADP+ + Palmitoyl-ACP (n-C16:0ACP)  (cytosol)
   Genes: WP_088520841.1

53. Enoyl-[acyl-carrier-protein] reductase (NADPH) (n-C14:0), EC 2.3.1.86
   H+ + NADPH + Trans-Tetradec-2-enoyl-[acyl-carrier protein] => Myristoyl-ACP (n-C14:0ACP) + NADP+  (cytosol)
   Genes: WP_088520841.1

54. Enoyl-[acyl-carrier-protein] reductase (NADPH) (n-C12:0), EC 2.3.1.86
   H+ + NADPH + Trans-Dodec-2-enoyl-[acyl-carrier protein] => Dodecanoyl-ACP (n-C12:0ACP) + NADP+  (cytosol)
   Genes: WP_088520841.1

55. Enoyl-[acyl-carrier-protein] reductase (NADPH) (n-C10:0), EC 2.3.1.86
   H+ + NADPH + Trans-Dec-2-enoyl-[acyl-carrier protein] => Decanoyl-ACP (n-C10:0ACP) + NADP+  (cytosol)
   Genes: WP_088520841.1

56. Trans-2-decenoyl-ACP isomerase
   Trans-Dec-2-enoyl-[acyl-carrier protein] <=> Cis-dec-3-enoyl-[acyl-carrier protein] (n-C10:1)  (cytosol)
   Genes: WP_088520843.1

57. 3-oxoacyl-[acyl-carrier-protein] synthase (n-C12:1), EC 2.3.1.41
   Cis-dec-3-enoyl-[acyl-carrier protein] (n-C10:1) + H+ + Malonyl-[acyl-carrier protein] => 3-oxo-cis-dodec-5-enoyl-[acyl-carrier protein] + Acyl carrier protein + CO2  (cytosol)
   Genes: WP_088520583.1 or WP_088520842.1 or WP_088521890.1 or WP_088522192.1

58. 3-oxoacyl-[acyl-carrier-protein] reductase (n-C12:1), EC 1.1.1.100
   3-oxo-cis-dodec-5-enoyl-[acyl-carrier protein] + H+ + NADPH => (R)-3-hydroxy-cis-dodec-5-enoyl-[acyl-carrier protein] + NADP+  (cytosol)
   Genes: WP_088518694.1 or WP_088520585.1 or WP_088521361.1 or WP_088522361.1 or WP_088522425.1

59. 3-hydroxyacyl-[acyl-carrier-protein] dehydratase (n-C12:1), EC 4.2.1.61
   (R)-3-hydroxy-cis-dodec-5-enoyl-[acyl-carrier protein] => H2O + Trans-3-cis-5-dodecenoyl-[acyl-carrier protein]  (cytosol)
   Genes: WP_088520843.1

60. Enoyl-[acyl-carrier-protein] reductase (NADH) (n-C12:1), EC 1.3.1.9
   H+ + NADH + Trans-3-cis-5-dodecenoyl-[acyl-carrier protein] => Cis-dodec-5-enoyl-[acyl-carrier protein] (n-C12:1) + NAD+  (cytosol)
   Genes: WP_088520841.1

61. 3-oxoacyl-[acyl-carrier-protein] synthase (n-C14:1), EC 2.3.1.41
   Cis-dodec-5-enoyl-[acyl-carrier protein] (n-C12:1) + H+ + Malonyl-[acyl-carrier protein] => 3-oxo-cis-myristol-7-eoyl-[acyl-carrier protein] + Acyl carrier protein + CO2  (cytosol)
   Genes: WP_088520583.1 or WP_088520842.1 or WP_088521890.1 or WP_088522192.1

62. 3-oxoacyl-[acyl-carrier-protein] reductase (n-C14:1), EC 1.1.1.100
   3-oxo-cis-myristol-7-eoyl-[acyl-carrier protein] + H+ + NADPH => (R)-3-hydroxy-cis-myristol-7-eoyl-[acyl-carrier protein] + NADP+  (cytosol)
   Genes: WP_088518694.1 or WP_088520585.1 or WP_088521361.1 or WP_088522361.1 or WP_088522425.1

63. 3-hydroxyacyl-[acyl-carrier-protein] dehydratase (n-C14:1), EC 4.2.1.61
   (R)-3-hydroxy-cis-myristol-7-eoyl-[acyl-carrier protein] => H2O + Trans-3-cis-7-myristoleoyl-[acyl-carrier protein]  (cytosol)
   Genes: WP_088520843.1

64. Enoyl-[acyl-carrier-protein] reductase (NADH) (n-C14:1), EC 1.3.1.9
   H+ + NADH + Trans-3-cis-7-myristoleoyl-[acyl-carrier protein] => NAD+ + Cis-tetradec-7-enoyl-[acyl-carrier protein] (n-C14:1)  (cytosol)
   Genes: WP_088520841.1

65. Enoyl-[acyl-carrier-protein] reductase (NADPH) (n-C14:1), EC 1.3.1.10
   H+ + NADPH + Trans-3-cis-7-myristoleoyl-[acyl-carrier protein] => NADP+ + Cis-tetradec-7-enoyl-[acyl-carrier protein] (n-C14:1)  (cytosol)
   Genes: WP_088520841.1

66. Enoyl-[acyl-carrier-protein] reductase (NADPH) (n-C12:1), EC 1.3.1.10
   H+ + NADPH + Trans-3-cis-5-dodecenoyl-[acyl-carrier protein] => Cis-dodec-5-enoyl-[acyl-carrier protein] (n-C12:1) + NADP+  (cytosol)
   Genes: WP_088520841.1

67. Enoyl-[acyl-carrier-protein] reductase (NADPH) (n-C8:0), EC 2.3.1.86
   H+ + NADPH + Trans-Oct-2-enoyl-[acyl-carrier protein] => NADP+ + Octanoyl-ACP (n-C8:0ACP)  (cytosol)
   Genes: WP_088520841.1

68. Enoyl-[acyl-carrier-protein] reductase (NADPH) (n-C6:0), EC 2.3.1.86
   H+ + NADPH + Trans-Hex-2-enoyl-[acyl-carrier protein] => Hexanoyl-ACP (n-C6:0ACP) + NADP+  (cytosol)
   Genes: WP_088520841.1

69. Enoyl-[acyl-carrier-protein] reductase (NADPH) (n-C4:0), EC 2.3.1.86
   But-2-enoyl-[acyl-carrier protein] + H+ + NADPH => Butyryl-ACP (n-C4:0ACP) + NADP+  (cytosol)
   Genes: WP_088520841.1

70. D-alanine-D-alanine ligase (reversible), EC 6.3.2.4
   2 D-Alanine + ATP <=> ADP + D-Alanyl-D-alanine + H+ + Phosphate  (cytosol)
   Genes: WP_088519059.1

71. UDP-N-acetylmuramoyl-L-alanyl-D-glutamyl-meso-2,6-diaminopimeloyl-D-alanyl-D-alanine synthetase, EC 6.3.2.10
   D-Alanyl-D-alanine + ATP + UDP-N-acetylmuramoyl-L-alanyl-D-gamma-glutamyl-meso-2,6-diaminopimelate => ADP + H+ + Phosphate + UDP-N-acetylmuramoyl-L-alanyl-D-glutamyl-meso-2,6-diaminopimeloyl-D-alanyl-D-alanine  (cytosol)

72. Phospho-N-acetylmuramoyl-pentapeptide-transferase (meso-2,6-diaminopimelate), EC 2.7.8.13
   Undecaprenyl phosphate + UDP-N-acetylmuramoyl-L-alanyl-D-glutamyl-meso-2,6-diaminopimeloyl-D-alanyl-D-alanine => Undecaprenyl-diphospho-N-acetylmuramoyl-L-alanyl-D-glutamyl-meso-2,6-diaminopimeloyl-D-alanyl-D-alanine + UMP  (cytosol)
   Genes: WP_088521513.1

73. UDP-N-acetylglucosamine-N-acetylmuramyl-(pentapeptide)pyrophosphoryl-undecaprenol N-acetylglucosamine transferase, EC 2.4.1.227
   UDP-N-acetyl-D-glucosamine + Undecaprenyl-diphospho-N-acetylmuramoyl-L-alanyl-D-glutamyl-meso-2,6-diaminopimeloyl-D-alanyl-D-alanine => H+ + Undecaprenyl-diphospho-N-acetylmuramoyl-(N-acetylglucosamine)-L-ala-D-glu-meso-2,6-diaminopimeloyl-D-ala-D-ala + UDP  (cytosol)
   Genes: WP_088521510.1

74. Ethanolamine ammonia-lyase, EC 4.3.1.7
   Ethanolamine => Acetaldehyde + Ammonium  (cytosol)
   Genes: WP_088519098.1 and WP_088519099.1

75. Fatty-acid-CoA ligase (decanoate transport via vectoral Co-A coupling)
   ATP [cytosol] + CoA [cytosol] + Decanoate (n-C10:0) [periplasm] + H+ [periplasm] => AMP [cytosol] + Decanoyl-CoA (n-C10:0CoA) [cytosol] + H+ [cytosol] + Diphosphate [cytosol]
   Genes: WP_088519660.1 or WP_088519897.1 or WP_088521008.1 or WP_088521672.1

76. Fatty-acid-CoA thioesterase (decanoate), EC 3.1.2.2
   Decanoyl-CoA (n-C10:0CoA) + H2O => CoA + Decanoate (n-C10:0) + H+  (cytosol)
   Genes: WP_088519818.1

77. Fatty-acid-CoA ligase (dodecanoate transport via vectoral Co-A coupling)
   ATP [cytosol] + CoA [cytosol] + Dodecanoate (n-C12:0) [periplasm] + H+ [periplasm] => AMP [cytosol] + Dodecanoyl-CoA (n-C12:0CoA) [cytosol] + H+ [cytosol] + Diphosphate [cytosol]
   Genes: WP_088519660.1 or WP_088519897.1 or WP_088521008.1 or WP_088521672.1

78. Fatty-acid-CoA thioesterase (dodecanoate), EC 3.1.2.2
   Dodecanoyl-CoA (n-C12:0CoA) + H2O => CoA + Dodecanoate (n-C12:0) + H+  (cytosol)
   Genes: WP_088519818.1

79. Fatty-acid-CoA ligase (tetradecanoate transport via vectoral Co-A coupling)
   ATP [cytosol] + CoA [cytosol] + H+ [periplasm] + Tetradecanoate (n-C14:0) [periplasm] => AMP [cytosol] + H+ [cytosol] + Diphosphate [cytosol] + Tetradecanoyl-CoA (n-C14:0CoA) [cytosol]
   Genes: WP_088519660.1 or WP_088519897.1 or WP_088521008.1 or WP_088521672.1

80. Fatty-acid-CoA thioesterase (tetradecanoate), EC 3.1.2.2
   H2O + Tetradecanoyl-CoA (n-C14:0CoA) => CoA + H+ + Tetradecanoate (n-C14:0)  (cytosol)
   Genes: WP_088519818.1 or WP_088520164.1

81. Fatty-acid-CoA ligase (tetradecenoate transport via vectoral Co-A coupling)
   ATP [cytosol] + CoA [cytosol] + H+ [periplasm] + Tetradecenoate (n-C14:1) [periplasm] => AMP [cytosol] + H+ [cytosol] + Diphosphate [cytosol] + Tetradecenoyl-CoA (n-C14:1CoA) [cytosol]
   Genes: WP_088519660.1 or WP_088521672.1

82. Fatty-acid-CoA thioesterase (tetradecenoate)
   H2O + Tetradecenoyl-CoA (n-C14:1CoA) => CoA + H+ + Tetradecenoate (n-C14:1)  (cytosol)
   Genes: WP_088519818.1

83. Fatty-acid-CoA ligase (hexadecanoate transport via vectoral Co-A coupling)
   ATP [cytosol] + CoA [cytosol] + H+ [periplasm] + Hexadecanoate (n-C16:0) [periplasm] => AMP [cytosol] + H+ [cytosol] + Palmitoyl-CoA (n-C16:0CoA) [cytosol] + Diphosphate [cytosol]
   Genes: WP_088519660.1 or WP_088519897.1 or WP_088521008.1 or WP_088521672.1

84. Fatty-acid-CoA thioesterase (hexadecanoate), EC 3.1.2.22
   H2O + Palmitoyl-CoA (n-C16:0CoA) => CoA + H+ + Hexadecanoate (n-C16:0)  (cytosol)
   Genes: WP_088519818.1 or WP_088520164.1

85. Fatty-acid-CoA ligase (hexadecenoate transport via vectoral Co-A coupling)
   ATP [cytosol] + CoA [cytosol] + H+ [periplasm] + Hexadecenoate (n-C16:1) [periplasm] => AMP [cytosol] + H+ [cytosol] + Hexadecenoyl-CoA (n-C16:1CoA) [cytosol] + Diphosphate [cytosol]
   Genes: WP_088519660.1 or WP_088521672.1

86. Fatty-acid-CoA thioesterase (hexadecenoate)
   H2O + Hexadecenoyl-CoA (n-C16:1CoA) => CoA + H+ + Hexadecenoate (n-C16:1)  (cytosol)
   Genes: WP_088519818.1 or WP_088520164.1

87. Fatty-acid-CoA ligase (octadecanoate transport via vectoral Co-A coupling)
   ATP [cytosol] + CoA [cytosol] + H+ [periplasm] + Octadecanoate (n-C18:0) [periplasm] => AMP [cytosol] + H+ [cytosol] + Diphosphate [cytosol] + Stearoyl-CoA (n-C18:0CoA) [cytosol]
   Genes: WP_088519660.1 or WP_088521672.1

88. Fatty-acid-CoA thioesterase (octadecanoate), EC 3.1.2.2
   H2O + Stearoyl-CoA (n-C18:0CoA) => CoA + H+ + Octadecanoate (n-C18:0)  (cytosol)
   Genes: WP_088519818.1

89. Fatty-acid-CoA ligase (octadecenoate transport via vectoral Co-A coupling)
   ATP [cytosol] + CoA [cytosol] + H+ [periplasm] + Octadecenoate (n-C18:1) [periplasm] => AMP [cytosol] + H+ [cytosol] + Octadecenoyl-CoA (n-C18:1CoA) [cytosol] + Diphosphate [cytosol]
   Genes: WP_088519660.1 or WP_088521672.1

90. Fatty-acid-CoA thioesterase (octadecenoate)
   H2O + Octadecenoyl-CoA (n-C18:1CoA) => CoA + H+ + Octadecenoate (n-C18:1)  (cytosol)
   Genes: WP_088519818.1

91. Fatty-acid-CoA ligase (hexanoate transport via vectoral Co-A coupling)
   ATP [cytosol] + CoA [cytosol] + H+ [periplasm] + Hexanoate (n-C6:0) [periplasm] => AMP [cytosol] + H+ [cytosol] + Hexanoyl-CoA (n-C6:0CoA) [cytosol] + Diphosphate [cytosol]
   Genes: WP_088519660.1 or WP_088519897.1 or WP_088521008.1 or WP_088521672.1

92. Fatty-acid-CoA thioesterase (hexanoate)
   H2O + Hexanoyl-CoA (n-C6:0CoA) => CoA + H+ + Hexanoate (n-C6:0)  (cytosol)
   Genes: WP_088519818.1

93. Fatty-acid-CoA ligase (octanoate transport via vectoral Co-A coupling)
   ATP [cytosol] + CoA [cytosol] + H+ [periplasm] + Octanoate (n-C8:0) [periplasm] => AMP [cytosol] + H+ [cytosol] + Octanoyl-CoA (n-C8:0CoA) [cytosol] + Diphosphate [cytosol]
   Genes: WP_088519660.1 or WP_088519897.1 or WP_088521008.1 or WP_088521672.1

94. Fatty-acid-CoA thioesterase (octanoate)
   H2O + Octanoyl-CoA (n-C8:0CoA) => CoA + H+ + Octanoate (n-C8:0)  (cytosol)
   Genes: WP_088519818.1

95. Glucosamine-1-phosphate N-acetyltransferase, EC 2.3.1.157
   Acetyl-CoA + D-Glucosamine 1-phosphate => N-Acetyl-D-glucosamine 1-phosphate + CoA + H+  (cytosol)
   Genes: WP_088521418.1

96. UDP-N-acetylglucosamine diphosphorylase, EC 2.7.7.23
   N-Acetyl-D-glucosamine 1-phosphate + H+ + UTP => Diphosphate + UDP-N-acetyl-D-glucosamine  (cytosol)
   Genes: WP_088521418.1

97. UDP-N-acetylglucosamine 1-carboxyvinyltransferase, EC 2.5.1.7
   Phosphoenolpyruvate + UDP-N-acetyl-D-glucosamine => Phosphate + UDP-N-acetyl-3-O-(1-carboxyvinyl)-D-glucosamine  (cytosol)
   Genes: WP_088519292.1

98. UDP-N-acetylenolpyruvoylglucosamine reductase, EC 1.3.1.98
   H+ + NADPH + UDP-N-acetyl-3-O-(1-carboxyvinyl)-D-glucosamine => NADP+ + UDP-N-acetylmuramate  (cytosol)
   Genes: WP_088521507.1

99. UDP-N-acetylmuramoyl-L-alanine synthetase, EC 6.3.2.8
   L-Alanine + ATP + UDP-N-acetylmuramate => ADP + H+ + Phosphate + UDP-N-acetylmuramoyl-L-alanine  (cytosol)
   Genes: WP_088521509.1

100. UDP-N-acetylmuramoyl-L-alanyl-D-glutamate synthetase, EC 6.3.2.9
   ATP + D-Glutamate + UDP-N-acetylmuramoyl-L-alanine => ADP + H+ + Phosphate + UDP-N-acetylmuramoyl-L-alanyl-D-glutamate  (cytosol)
   Genes: WP_088521512.1

101. UDP-N-acetylmuramoyl-L-alanyl-D-glutamyl-meso-2,6-diaminopimelate synthetase, EC 6.3.2.13
   Meso-2,6-Diaminoheptanedioate + ATP + UDP-N-acetylmuramoyl-L-alanyl-D-glutamate => ADP + H+ + Phosphate + UDP-N-acetylmuramoyl-L-alanyl-D-gamma-glutamyl-meso-2,6-diaminopimelate  (cytosol)
   Genes: WP_088521514.1

102. Alpha-D-glucose cytidylyltransferase, EC 2.7.7.33
   CTP + D-Glucose 1-phosphate + H+ <=> Diphosphate + CDP-glucose  (cytosol)
   Genes: WP_088521200.1

103. CDP glucose 4 6 dehydratase, EC 4.2.1.45
   CDP-glucose => H2O + CDP-4-dehydro-6-deoxy-D-glucose  (cytosol)

104. CDP 4 dehydro 6 deoxyglucose reductase
   H+ + NADH + CDP-4-dehydro-6-deoxy-D-glucose => H2O + NAD+ + CDP-4-dehydro-3-6-dideoxy-D-glucose  (cytosol)

105. CDP abequose synthase
   H+ + NADH + CDP-4-dehydro-3-6-dideoxy-D-glucose => NAD+ + CDP-abequose  (cytosol)

106. Abequosyl transferase
   CDP-abequose + Undecaprenyl diphosphate galactose-rhamnose-mannose => CDP + H+ + Undecaprenyl diphosphate galactose-rhamnose-mannose-abequose  (cytosol)

107. O-antigen Acetyl-Transferase
   Acetyl-CoA + Undecaprenyl diphosphate galactose-rhamnose-mannose-abequose => CoA + Undecaprenyl diphosphate galactose-rhamnose-mannose-abequose-acetyl  (cytosol)

108. Glucose-1-phosphate thymidylyltransferase, EC 2.7.7.24
   DTTP + D-Glucose 1-phosphate + H+ => DTDPglucose + Diphosphate  (cytosol)
   Genes: WP_088518634.1 or WP_088518813.1 or WP_088521200.1

109. DTDPglucose 4,6-dehydratase, EC 4.2.1.46
   DTDPglucose => DTDP-4-dehydro-6-deoxy-D-glucose + H2O  (cytosol)
   Genes: WP_088518633.1 or WP_088520454.1 or WP_088521135.1 or WP_088521241.1 or WP_088521626.1

110. DTDP-4-dehydrorhamnose 3,5-epimerase, EC 5.1.3.13
   DTDP-4-dehydro-6-deoxy-D-glucose => DTDP-4-dehydro-6-deoxy-L-mannose  (cytosol)
   Genes: WP_088518814.1

111. DTDP-4-dehydrorhamnose reductase, EC 1.1.1.133
   DTDP-4-dehydro-6-deoxy-L-mannose + H+ + NADPH => DTDP-L-rhamnose + NADP+  (cytosol)
   Genes: WP_088519463.1

112. Rhamnosyl transferase
   DTDP-L-rhamnose + Undecaprenyl diphosphate galactose => DTDP + H+ + Undecaprenyl diphosphate galactose-rhamnose  (cytosol)

113. Mannosyl transferase
   GDP-D-mannose + Undecaprenyl diphosphate galactose-rhamnose => GDP + H+ + Undecaprenyl diphosphate galactose-rhamnose-mannose  (cytosol)

114. UTP-glucose-1-phosphate uridylyltransferase (irreversible), EC 2.7.7.9
   D-Glucose 1-phosphate + H+ + UTP => Diphosphate + UDPglucose  (cytosol)
   Genes: WP_088520991.1

115. UDPglucose 6-dehydrogenase, EC 1.1.1.22
   H2O + 2 NAD+ + UDPglucose => 3 H+ + 2 NADH + UDP-D-glucuronate  (cytosol)
   Genes: WP_088518558.1

116. Glutamine-fructose-6-phosphate transaminase, EC 2.6.1.16
   D-Fructose 6-phosphate + L-Glutamine => D-Glucosamine 6-phosphate + L-Glutamate  (cytosol)
   Genes: WP_088519667.1 or WP_088521417.1

117. Phosphoglucosamine mutase, EC 5.4.2.10
   D-Glucosamine 1-phosphate <=> D-Glucosamine 6-phosphate  (cytosol)
   Genes: WP_088520937.1 or WP_088521874.1

118. Glutamate racemase, EC 5.1.1.3
   D-Glutamate <=> L-Glutamate  (cytosol)
   Genes: WP_088520561.1

119. Murein D,D-carboxypeptidase (murein5px4p) (periplasm), EC 3.4.16.4
   H2O + Two disacharide linked murein units, pentapeptide crosslinked tetrapeptide (A2pm->D-ala) (middle of chain) => D-Alanine + Two disacharide linked murein units, tetrapeptide corsslinked tetrapeptide (A2pm->D-ala) (middle of chain)  (extracellular space)
   Genes: WP_088520697.1

120. Murein D,D-carboxypeptidase (murein5px4px4p) (periplasm), EC 3.4.16.4
   H2O + Three disacharide linked murein units (pentapeptide crosslinked tetrapeptide (A2pm->D-ala) tetrapeptide corsslinked tetrapeptide (A2pm->D-ala)) (middle of chain) => D-Alanine + Three disacharide linked murein units (tetrapeptide crosslinked tetrapeptide (A2pm->D-ala) & tetrapeptide corsslinked tetrapeptide (A2pm->D-ala)) (middle of chain)  (extracellular space)
   Genes: WP_088520697.1

121. Murein D,D-carboxypeptidase (murein5p5p) (periplasm), EC 3.4.16.4
   H2O + Two linked disacharide pentapeptide murein units (uncrosslinked, middle of chain) => D-Alanine + Two linked disacharide pentapeptide and tetrapeptide murein units (uncrosslinked, middle of chain)  (extracellular space)
   Genes: WP_088520697.1

122. Murein D,D-carboxypeptidase (murein5p4p) (periplasm), EC 3.4.16.4
   H2O + Two linked disacharide pentapeptide and tetrapeptide murein units (uncrosslinked, middle of chain) => D-Alanine + Two linked disacharide tetrapeptide murein units (uncrosslinked, middle of chain)  (extracellular space)
   Genes: WP_088520697.1

123. Murein D,D-carboxypeptidase (murein5p3p) (periplasm), EC 3.4.16.4
   H2O + Two linked disacharide pentapeptide and tripeptide murein units (uncrosslinked, middle of chain) => D-Alanine + Two linked disacharide tetrapeptide and tripeptide murein units (uncrosslinked, middle of chain)  (extracellular space)
   Genes: WP_088520697.1

124. Myo-inositol 1-phosphatase, EC 3.1.3.25
   H2O + 1D-myo-Inositol 1-phosphate => Myo-Inositol + Phosphate  (cytosol)
   Genes: WP_088519271.1 or WP_088520065.1 or WP_088521951.1

125. Undecaprenyl-diphosphatase
   H2O + Undecaprenyl diphosphate => H+ + Phosphate + Undecaprenyl phosphate  (cytosol)
   Genes: WP_088521637.1

126. Undecaprenol-phosphate galactosephosphotransferase
   2 H+ + Undecaprenyl phosphate + UDPgalactose => UMP + Undecaprenyl diphosphate galactose  (cytosol)

127. Undecaprenyl phosphate 4-amino-4-deoxy L-arabinose synthase
   Undecaprenyl phosphate + Uridine 5''-diphospho-{beta}-4-deoxy-4-amino-L-arabinose => Undecaprenyl phosphate-4-amino-4-deoxy-L-arabinose + UDP  (cytosol)
   Genes: WP_088522337.1

128. GDP-mannose phyrophosphatase, EC 3.6.1.21
   GDP-D-mannose + H2O => GMP + 2 H+ + D-Mannose 1-phosphate  (cytosol)
   Genes: WP_088519388.1

129. Mannose-1-phosphate guanylyltransferase (GDP), EC 2.7.7.22
   GDP + H+ + D-Mannose 1-phosphate => GDP-D-mannose + Phosphate  (cytosol)
   Genes: WP_088520938.1 or WP_088521208.1

Subsystem: Cell Envelope Biosynthesis